Organism: Streptococcus merionis. Proteins placed by automatic annotation (unreviewed entries).

Sub-pathway: UMP from uracil
Step 1 of 1: uracil phosphoribosyltransferase (EC 2.4.2.9). Genes: upp (SAMEA4412692_01069, A0A239SSY4)
  UMP + diphosphate = 5-phospho-alpha-D-ribose 1-diphosphate + uracil [RHEA:13017]

Sub-pathway: UMP from uridine
Step 1 of 1: uridine/cytidine kinase (EC 2.7.1.48). Genes: udK (SAMEA4412692_00470, A0A239SNG9)
  cytidine + ATP = CMP + ADP + H(+) [RHEA:24674]
  uridine + ATP = UMP + ADP + H(+) [RHEA:16825]

Pathway: UMP biosynthesis via salvage pathway (pyrimidine metabolism) in Streptococcus merionis.
